A KEGG organism pathway
Organism: Agrobacterium arsenijevicii (Prokaryotes > Bacteria > Alphaproteobacteria > Agrobacterium)
The steps and any description are KEGG's general ones. This genome's genes are matched to them by orthology.
Only part of this genome's gene assignments is listed here.

Reaction sequence 1 (genes listed for only part of it):
Step 1: UDP => dUDP. Reaction R02018.
Step 2: dUDP <=> dUTP. ATP + dUDP <=> ADP + dUTP (R02331, EC 2.7.4.6). Catalysed by nucleoside-diphosphate kinase: ndk (AB1J11_003780).
Step 3: dUTP => dUMP. dUTP + H2O <=> dUMP + Diphosphate (R02100, EC 3.6.1.23). Catalysed by dUTP diphosphatase: dut (AB1J11_014115).
Step 4: dUMP => dTMP. Reaction R02101 or R06613.
Step 5: dTMP => dTDP. ATP + dTMP <=> ADP + dTDP (R02094, EC 2.7.4.9). Catalysed by dTMP kinase: tmk (AB1J11_006045).
Step 6: dTDP <=> dTTP. ATP + dTDP <=> ADP + dTTP (R02093, EC 2.7.4.6). Catalysed by nucleoside-diphosphate kinase: ndk.

Reaction sequence 2 (genes listed for only part of it):
Step 1: UMP <=> UDP. ATP + UMP <=> ADP + UDP (R00158, EC 2.7.4.22). Catalysed by uridylate kinase: pyrH (AB1J11_004985).
Step 2: UDP <=> UTP. ATP + UDP <=> ADP + UTP (R00156, EC 2.7.4.6). Catalysed by nucleoside-diphosphate kinase: ndk.
Step 3: UTP => CTP. Reaction R00571 or R00573.
Step 4: CTP <=> CDP. ATP + CDP <=> ADP + CTP (R00570, EC 2.7.4.6). Catalysed by nucleoside-diphosphate kinase: ndk.

Further reactions:
  L-Glutamine => Carbamoyl phosphate. 2 ATP + L-Glutamine + HCO3- + H2O <=> 2 ADP + Orthophosphate + L-Glutamate + Carbamoyl phosphate (R00575, EC 6.3.5.5). Catalysed by carbamoyl-phosphate synthase large subunit: carB (AB1J11_009200); carbamoyl-phosphate synthase small subunit: carA (AB1J11_009165).
  Orotidine 5'-phosphate => UMP. Orotidine 5'-phosphate <=> UMP + CO2 (R00965, EC 4.1.1.23). Catalysed by orotidine-5'-phosphate decarboxylase: pyrF (AB1J11_014035).
  Uracil => (Z)-3-Ureidoacrylate peracid. Uracil + Reduced FMN + Oxygen <=> (Z)-3-Ureidoacrylate peracid + FMN (R09936, EC 1.14.99.46). Catalysed by pyrimidine oxygenase: rutA (AB1J11_010805); flavin reductase: rutF (AB1J11_010780).
  (Z)-3-Ureidoacrylate peracid => (Z)-3-Peroxyaminoacrylate. (Z)-3-Ureidoacrylate peracid + H2O <=> (Z)-3-Peroxyaminoacrylate + Carbamate (R09947, EC 3.5.1.110). Catalysed by ureidoacrylate peracid hydrolase: rutB (AB1J11_010800).
  Uracil => UMP. UMP + Diphosphate <=> Uracil + 5-Phospho-alpha-D-ribose 1-diphosphate (R00966, EC 2.4.2.9). Catalysed by uracil phosphoribosyltransferase: upp (AB1J11_013235).
  UMP => Uridine. UMP + H2O <=> Uridine + Orthophosphate (R00963, EC 3.1.3.5). Catalysed by 5'/3'-nucleotidase: surE (AB1J11_006990).
  dUMP => dUDP. ATP + dUMP <=> ADP + dUDP (R02098, EC 2.7.4.9). Catalysed by dTMP kinase: tmk.
  dUMP => Deoxyuridine. dUMP + H2O <=> Deoxyuridine + Orthophosphate (R02102, EC 3.1.3.5). Catalysed by 5'/3'-nucleotidase: surE.
  Deoxyuridine <=> Uracil. Deoxyuridine + Orthophosphate <=> Uracil + 2-Deoxy-D-ribose 1-phosphate (R02484, EC 2.4.2.4). Catalysed by thymidine phosphorylase: deoA (AB1J11_013225).
  dTMP => Thymidine. dTMP + H2O <=> Thymidine + Orthophosphate (R01569, EC 3.1.3.5). Catalysed by 5'/3'-nucleotidase: surE.
  Thymidine <=> Thymine + 2-Deoxy-D-ribose 1-phosphate. Thymidine + Orthophosphate <=> Thymine + 2-Deoxy-D-ribose 1-phosphate (R01570, EC 2.4.2.4). Catalysed by thymidine phosphorylase: deoA.
  dTTP => dTMP. dTTP + H2O <=> dTMP + Diphosphate (R11323, EC 3.6.1.9). Catalysed by nucleoside triphosphate diphosphatase: mazG (AB1J11_005195).
  Ureidoacrylate => Aminoacrylate + Carbamate. Ureidoacrylate + H2O <=> Aminoacrylate + Carbamate (R09980, EC 3.5.1.110). Catalysed by ureidoacrylate peracid hydrolase: rutB.
  UTP => UMP. UTP + H2O <=> UMP + Diphosphate (R00662, EC 3.6.1.9). Catalysed by nucleoside triphosphate diphosphatase: mazG.
  CTP => CMP. CTP + H2O <=> CMP + Diphosphate (R00515, EC 3.6.1.9). Catalysed by nucleoside triphosphate diphosphatase: mazG.
  CMP => Cytidine. CMP + H2O <=> Cytidine + Orthophosphate (R00511, EC 3.1.3.5). Catalysed by 5'/3'-nucleotidase: surE.
  CMP <=> CDP. ATP + CMP <=> ADP + CDP (R00512, EC 2.7.4.25). Catalysed by CMP/dCMP kinase: cmk (AB1J11_022805).
  dCDP <=> dCTP. ATP + dCDP <=> ADP + dCTP (R02326, EC 2.7.4.6). Catalysed by nucleoside-diphosphate kinase: ndk.
  dCMP => Deoxycytidine. dCMP + H2O <=> Deoxycytidine + Orthophosphate (R01664, EC 3.1.3.5). Catalysed by 5'/3'-nucleotidase: surE.
  dCMP <=> dCDP. ATP + dCMP <=> ADP + dCDP (R01665, EC 2.7.4.25). Catalysed by CMP/dCMP kinase: cmk.
  2'-Deoxy-5-hydroxymethylcytidine-5'-diphosphate => 2'-Deoxy-5-hydroxymethylcytidine-5'-triphosphate. 2'-Deoxy-5-hydroxymethylcytidine-5'-diphosphate + ATP <=> 2'-Deoxy-5-hydroxymethylcytidine-5'-triphosphate + ADP (R00139, EC 2.7.4.6). Catalysed by nucleoside-diphosphate kinase: ndk.
  3'-UMP => Uridine. 3'-UMP + H2O <=> Uridine + Orthophosphate (R01877, EC 3.1.3.6). Catalysed by 5'/3'-nucleotidase: surE.
  3'-CMP => Cytidine. 3'-CMP + H2O <=> Cytidine + Orthophosphate (R02370, EC 3.1.3.6). Catalysed by 5'/3'-nucleotidase: surE.

This pathway is Pyrimidine metabolism - Agrobacterium arsenijevicii.
KEGG pathway aars00240
Class: Metabolism > Nucleotide metabolism
